# Amino acid metabolism > biosynthesis > shikimate family > tryptophan > indole-3-glycerol phosphate synthase

Organism: Spirodela polyrhiza
Source: MapMan bin assignment (PLAZA 5.0)

Genes assigned to this bin (1):
- Spipo12G0018400

Identifier: 4.1.5.3.4
Parent bin: Amino acid metabolism > biosynthesis > shikimate family > tryptophan
